GDP-L-fucose biosynthesis via de novo pathway in Zosterops borbonicus

Class: Nucleotide-sugar biosynthesis. Proteins placed by automatic annotation (unreviewed entries).

Sub-pathway: GDP-L-fucose from GDP-alpha-D-mannose
Step 1 of 2: GDP-mannose 4,6-dehydratase (EC 4.2.1.47). Genes: HGM15179_013035 (A0A8K1G9N4)
  GDP-alpha-D-mannose = GDP-4-dehydro-alpha-D-rhamnose + H2O [RHEA:23820]

Not placed at a step:
Other members. Genes: HGM15179_014078 (A0A8K1G785)
